# Acylcarnitine (4Z,10Z,12E)-Tetradeca-4,10,12-trienoylcarnitine (SMP0124196, PW125652)

Organism: Homo sapiens
Category: Metabolite Pathway / Metabolic

## Description
(4Z,10Z,12E)-Tetradeca-4,10,12-trienoylcarnitine is an acylcarnitine. The general role of acylcarnitines is to transport acyl-groups, organic acids and fatty acids, from the cytoplasm into the mitochondria so that they can be broken down to produce energy. As part of this process, (4Z,10Z,12E)-tetradeca-4,10,12-trienoic acid is first transported into the cell via the long-chain fatty acid transport protein 1 (FATP1). Once inside the cell it undergoes a reaction to form an acyl-CoA derivative called (4Z,10Z,12E)-tetradeca-4,10,12-trienoyl-CoA. This reaction is facilitated by the long-chain fatty-acid CoA ligase 1 protein, which adds a CoA moiety to appropriate acyl groups. Many acyl-CoA groups will then further react with other zwitterionic compounds such as carnitine (to form acylcarnitines) and amino acids (to form acyl amides). The carnitine needed to form acylcarnitines inside the cell is transported into the cell by the organic cation/carnitine transporter 2. In forming an acylcarnitine derivative, (4Z,10Z,12E)-tetradeca-4,10,12-trienoyl-CoA reacts with L-carnitine to form (4Z,10Z,12E)-tetradeca-4,10,12-trienoylcarnitine. This reaction is catalyzed by carnitine O-palmitoyltransferase. This enzyme resides in the mitochondrial outer membrane. While this reaction takes place, the (4Z,10Z,12E)-tetradeca-4,10,12-trienoylcarnitine is moved into the mitochondrial intermembrane space. Following the reaction, the newly synthesized acylcarnitine is transported into the mitochondrial matrix by a mitochondrial carnitine/acylcarnitine carrier protein found in the mitochondrial inner membrane. Once in the matrix, (4Z,10Z,12E)-tetradeca-4,10,12-trienoylcarnitine can react with the carnitine O-palmitoyltransferase 2 enzyme found in the mitochondrial inner membrane to once again form (4Z,10Z,12E)-tetradeca-4,10,12-trienoyl-CoA and L-carnitine. (4Z,10Z,12E)-Tetradeca-4,10,12-trienoyl-CoA then enters into the mitochondrial beta-oxidation pathway to form aceytl-CoA. Acetyl-CoA can go on to enter the TCA cycle, or it can react with L-carnitine to form L-acetylcarnitine in a reaction catalyzed by Carnitine O-acetyltransferase. This reaction can occur in both directions, and L-acetylcarnitine and CoA can react to form acetyl-CoA and L-carnitine in certain circumstances. Finally, acetyl-CoA in the cytosol can be catalyzed by acetyl-CoA carboxylase 1 to form malonyl-CoA, which inhibits the action of carnitine O-palmitoyltransferase 1, thereby preventing (4Z,10Z,12E)-tetradeca-4,10,12-trienoylcarnitine from forming and thereby preventing it from being transported into the mitochondria.

## Proteins
Carnitine O-palmitoyltransferase 1, liver isoform (CPT1A, P50416); Long-chain fatty acid transport protein 1 (SLC27A1, Q6PCB7); Mitochondrial carnitine/acylcarnitine carrier protein (SLC25A20, O43772); Long-chain-fatty-acid--CoA ligase 1 (ACSL1, P33121); Acetyl-CoA carboxylase 1 (ACACA, Q13085); Malonyl-CoA decarboxylase, mitochondrial (MLYCD, O95822); Carnitine O-palmitoyltransferase 2, mitochondrial (CPT2, P23786); Carnitine O-acetyltransferase (CRAT, P43155); Transporter

## Genes in the diagram
SLC22A5

## Compounds and other labels in the diagram
Acetyl-CoA; Adenosine monophosphate; Adenosine triphosphate; Biotin; Carbon dioxide; Coenzyme A; Fatty Acids; L-Acetylcarnitine; L-Carnitine; Magnesium; Malonyl-CoA; Manganese; Pyrophosphate

## Reactions among these elements
1. Malonyl-CoA => Acetyl-CoA + Carbon dioxide; enzyme: Malonyl-CoA decarboxylase, mitochondrial (MLYCD)
2. Acetyl-CoA + L-Carnitine <=> L-Acetylcarnitine + Coenzyme A; enzyme: Carnitine O-acetyltransferase (CRAT)
3. L-Acetylcarnitine + L-Carnitine => Acetyl-CoA + Coenzyme A; enzyme: Carnitine O-acetyltransferase (CRAT)
4. Acetyl-CoA => Malonyl-CoA; enzyme: Acetyl-CoA carboxylase 1 (ACACA)

## References
PMID 1607358, PMID 8584017, PMID 14702039, PMID 12189492, PMID 7892212